Organism: Macaca nemestrina. Proteins placed by automatic annotation (unreviewed entries).

Other members. Genes: ENSMNEG00000029760.1 (A0A2K6BH45)

Pathway: GMP biosynthesis (purine metabolism) in Macaca nemestrina.
